Lanosterol biosynthesis in Scophthalmus maximus

Class: Terpene metabolism. Proteins placed by automatic annotation (unreviewed entries).

Sub-pathway: lanosterol from farnesyl diphosphate
Step 1 of 3: squalene synthase (EC 2.5.1.21). Genes: SMAX5B_019716 (A0A2U9CTS5)
  2 (2E,6E)-farnesyl diphosphate + NADH + H(+) = squalene + 2 diphosphate + NAD(+) [RHEA:32299]
  2 (2E,6E)-farnesyl diphosphate + NADPH + H(+) = squalene + 2 diphosphate + NADP(+) [RHEA:32295]
  presqualene diphosphate + NADPH + H(+) = squalene + diphosphate + NADP(+) [RHEA:22232]
  2 (2E,6E)-farnesyl diphosphate = presqualene diphosphate + diphosphate [RHEA:22672]
  presqualene diphosphate + NADH + H(+) = squalene + diphosphate + NAD(+) [RHEA:22228]
Step 2 of 3: squalene monooxygenase (EC 1.14.14.17). Genes: SMAX5B_005058 (A0A2U9AZJ0)
  squalene + reduced [NADPH--hemoprotein reductase] + O2 = (S)-2,3-epoxysqualene + oxidized [NADPH--hemoprotein reductase] + H2O + H(+) [RHEA:25282]
